Glycine biosynthesis in Capnocytophaga leadbetteri

Class: Amino-acid biosynthesis. Proteins placed by automatic annotation (unreviewed entries).

Sub-pathway: glycine from L-serine
Step 1 of 1: glycine hydroxymethyltransferase (EC 2.1.2.1). Genes: glyA (CGC53_02525, A0A250F843)
  (6R)-5,10-methylene-5,6,7,8-tetrahydrofolate + glycine + H2O = (6S)-5,6,7,8-tetrahydrofolate + L-serine [RHEA:15481]
